DNA replication in Cnemophilus loriae

Class: Genetic information processing. Proteins placed by automatic annotation (unreviewed entries).

Member: ribonucleoside-diphosphate reductase (EC 1.17.4.1). Genes: Rrm1_1 (CNELOR_R07701, A0A7K8ANC8)
  a 2'-deoxyribonucleoside 5'-diphosphate + [thioredoxin]-disulfide + H2O = a ribonucleoside 5'-diphosphate + [thioredoxin]-dithiol [RHEA:23252]
